Organism: Diaphorobacter ruginosibacter. Proteins placed by automatic annotation (unreviewed entries).

Other members. Genes: H9K76_01440 (A0A7G9RPR5), H9K76_01460 (A0A7G9RPR7), H9K76_01465 (A0A7G9RPR8)

Pathway: alginate biosynthesis (glycan biosynthesis) in Diaphorobacter ruginosibacter.
